A KEGG organism pathway
Organism: Pseudochrobactrum sp. XF203 (Prokaryotes > Bacteria > Alphaproteobacteria > Pseudochrobactrum)
Derived from the reference map by orthology, which does not show that the pathway is active here.

Reaction sequence 1 (genes listed for only part of it):
(1) Palmitoyl-CoA => trans-Hexadec-2-enoyl-CoA. Palmitoyl-CoA + FAD <=> trans-Hexadec-2-enoyl-CoA + FADH2 (R01279, EC 1.3.8.7). Catalysed by acyl-CoA dehydrogenase: LDL70_15760.
(2) trans-Hexadec-2-enoyl-CoA <=> (S)-3-Hydroxyhexadecanoyl-CoA. (S)-3-Hydroxyhexadecanoyl-CoA <=> trans-Hexadec-2-enoyl-CoA + H2O (R04738, EC 4.2.1.17). Catalysed by enoyl-CoA hydratase: LDL70_01485, LDL70_15730; 3-hydroxyacyl-CoA dehydrogenase / enoyl-CoA hydratase / 3-hydroxybutyryl-CoA epimerase: LDL70_02640.
(3) (S)-3-Hydroxyhexadecanoyl-CoA <=> 3-Oxopalmitoyl-CoA. (S)-3-Hydroxyhexadecanoyl-CoA + NAD+ <=> 3-Oxopalmitoyl-CoA + NADH + H+ (R04737, EC 1.1.1.35). Catalysed by 3-hydroxyacyl-CoA dehydrogenase / enoyl-CoA hydratase / 3-hydroxybutyryl-CoA epimerase: LDL70_02640; 3-hydroxyacyl-CoA dehydrogenase: LDL70_15775.
(4) 3-Oxopalmitoyl-CoA <=> Tetradecanoyl-CoA + Acetyl-CoA. Reaction R03991. No gene is listed for this step.
(5) Tetradecanoyl-CoA => trans-Tetradec-2-enoyl-CoA. Tetradecanoyl-CoA + FAD <=> trans-Tetradec-2-enoyl-CoA + FADH2 (R03990, EC 1.3.8.7). Catalysed by acyl-CoA dehydrogenase: LDL70_15760.
(6) trans-Tetradec-2-enoyl-CoA <=> (S)-3-Hydroxytetradecanoyl-CoA. (S)-3-Hydroxytetradecanoyl-CoA <=> trans-Tetradec-2-enoyl-CoA + H2O (R04740, EC 4.2.1.17). Catalysed by enoyl-CoA hydratase: LDL70_01485, LDL70_15730; 3-hydroxyacyl-CoA dehydrogenase / enoyl-CoA hydratase / 3-hydroxybutyryl-CoA epimerase: LDL70_02640.
(7) (S)-3-Hydroxytetradecanoyl-CoA <=> 3-Oxotetradecanoyl-CoA. (S)-3-Hydroxytetradecanoyl-CoA + NAD+ <=> 3-Oxotetradecanoyl-CoA + NADH (R04739, EC 1.1.1.35). Catalysed by 3-hydroxyacyl-CoA dehydrogenase / enoyl-CoA hydratase / 3-hydroxybutyryl-CoA epimerase: LDL70_02640; 3-hydroxyacyl-CoA dehydrogenase: LDL70_15775.
(8) 3-Oxotetradecanoyl-CoA <=> Lauroyl-CoA + Acetyl-CoA. Reaction R03858. No gene is listed for this step.
(9) Lauroyl-CoA => 2-trans-Dodecenoyl-CoA. Lauroyl-CoA + FAD <=> 2-trans-Dodecenoyl-CoA + FADH2 (R03857, EC 1.3.8.7). Catalysed by acyl-CoA dehydrogenase: LDL70_15760.
(10) 2-trans-Dodecenoyl-CoA <=> (S)-3-Hydroxydodecanoyl-CoA. (S)-3-Hydroxydodecanoyl-CoA <=> 2-trans-Dodecenoyl-CoA + H2O (R04170, EC 4.2.1.17). Catalysed by enoyl-CoA hydratase: LDL70_01485, LDL70_15730; 3-hydroxyacyl-CoA dehydrogenase / enoyl-CoA hydratase / 3-hydroxybutyryl-CoA epimerase: LDL70_02640.
(11) (S)-3-Hydroxydodecanoyl-CoA <=> 3-Oxododecanoyl-CoA. (S)-3-Hydroxydodecanoyl-CoA + NAD+ <=> 3-Oxododecanoyl-CoA + NADH + H+ (R04741, EC 1.1.1.35). Catalysed by 3-hydroxyacyl-CoA dehydrogenase / enoyl-CoA hydratase / 3-hydroxybutyryl-CoA epimerase: LDL70_02640; 3-hydroxyacyl-CoA dehydrogenase: LDL70_15775.
(12) 3-Oxododecanoyl-CoA <=> Decanoyl-CoA + Acetyl-CoA. Reaction R04742. No gene is listed for this step.
(13) Decanoyl-CoA => trans-Dec-2-enoyl-CoA. Decanoyl-CoA + FAD <=> trans-Dec-2-enoyl-CoA + FADH2 (R04754, EC 1.3.8.7). Catalysed by acyl-CoA dehydrogenase: LDL70_15760.
(14) trans-Dec-2-enoyl-CoA <=> (S)-Hydroxydecanoyl-CoA. (S)-Hydroxydecanoyl-CoA <=> trans-Dec-2-enoyl-CoA + H2O (R04744, EC 4.2.1.17). Catalysed by enoyl-CoA hydratase: LDL70_01485, LDL70_15730; 3-hydroxyacyl-CoA dehydrogenase / enoyl-CoA hydratase / 3-hydroxybutyryl-CoA epimerase: LDL70_02640.
(15) (S)-Hydroxydecanoyl-CoA <=> 3-Oxodecanoyl-CoA. (S)-Hydroxydecanoyl-CoA + NAD+ <=> 3-Oxodecanoyl-CoA + NADH + H+ (R04743, EC 1.1.1.35). Catalysed by 3-hydroxyacyl-CoA dehydrogenase: LDL70_15775.
(16) 3-Oxodecanoyl-CoA <=> Octanoyl-CoA + Acetyl-CoA. Reaction R03778. No gene is listed for this step.
(17) Octanoyl-CoA => trans-Oct-2-enoyl-CoA. Octanoyl-CoA + FAD <=> trans-Oct-2-enoyl-CoA + FADH2 (R03777, EC 1.3.8.7). Catalysed by acyl-CoA dehydrogenase: LDL70_15760.
(18) trans-Oct-2-enoyl-CoA <=> (S)-3-Hydroxyoctanoyl-CoA. (S)-3-Hydroxyoctanoyl-CoA <=> trans-Oct-2-enoyl-CoA + H2O (R04746, EC 4.2.1.17). Catalysed by enoyl-CoA hydratase: LDL70_01485, LDL70_15730; 3-hydroxyacyl-CoA dehydrogenase / enoyl-CoA hydratase / 3-hydroxybutyryl-CoA epimerase: LDL70_02640.
(19) (S)-3-Hydroxyoctanoyl-CoA <=> 3-Oxooctanoyl-CoA. (S)-3-Hydroxyoctanoyl-CoA + NAD+ <=> 3-Oxooctanoyl-CoA + NADH + H+ (R04745, EC 1.1.1.35). Catalysed by 3-hydroxyacyl-CoA dehydrogenase / enoyl-CoA hydratase / 3-hydroxybutyryl-CoA epimerase: LDL70_02640; 3-hydroxyacyl-CoA dehydrogenase: LDL70_15775.
(20) 3-Oxooctanoyl-CoA <=> Hexanoyl-CoA + Acetyl-CoA. Reaction R04747. No gene is listed for this step.
(21) Hexanoyl-CoA => trans-Hex-2-enoyl-CoA. Hexanoyl-CoA + FAD <=> trans-Hex-2-enoyl-CoA + FADH2 (R04751, EC 1.3.8.7). Catalysed by acyl-CoA dehydrogenase: LDL70_15760.
(22) trans-Hex-2-enoyl-CoA <=> (S)-Hydroxyhexanoyl-CoA. (S)-Hydroxyhexanoyl-CoA <=> trans-Hex-2-enoyl-CoA + H2O (R04749, EC 4.2.1.17). Catalysed by enoyl-CoA hydratase: LDL70_01485, LDL70_15730; 3-hydroxyacyl-CoA dehydrogenase / enoyl-CoA hydratase / 3-hydroxybutyryl-CoA epimerase: LDL70_02640.
(23) (S)-Hydroxyhexanoyl-CoA <=> 3-Oxohexanoyl-CoA. (S)-Hydroxyhexanoyl-CoA + NAD+ <=> 3-Oxohexanoyl-CoA + NADH + H+ (R04748, EC 1.1.1.35). Catalysed by 3-hydroxyacyl-CoA dehydrogenase / enoyl-CoA hydratase / 3-hydroxybutyryl-CoA epimerase: LDL70_02640; 3-hydroxyacyl-CoA dehydrogenase: LDL70_15775.
(24) 3-Oxohexanoyl-CoA <=> Butanoyl-CoA + Acetyl-CoA. Acetyl-CoA + Butanoyl-CoA <=> CoA + 3-Oxohexanoyl-CoA (R01177, EC 2.3.1.9). Catalysed by acetyl-CoA C-acetyltransferase: LDL70_01465, LDL70_02635, LDL70_13500.
(25) Butanoyl-CoA => Crotonoyl-CoA. Butanoyl-CoA + FAD <=> FADH2 + Crotonoyl-CoA (R01175, EC 1.3.8.7). Catalysed by acyl-CoA dehydrogenase: LDL70_15760.
(26) Crotonoyl-CoA <=> (S)-3-Hydroxybutanoyl-CoA. (S)-3-Hydroxybutanoyl-CoA <=> Crotonoyl-CoA + H2O (R03026, EC 4.2.1.17). Catalysed by enoyl-CoA hydratase: LDL70_01485, LDL70_15730; 3-hydroxyacyl-CoA dehydrogenase / enoyl-CoA hydratase / 3-hydroxybutyryl-CoA epimerase: LDL70_02640.
(27) (S)-3-Hydroxybutanoyl-CoA <=> Acetoacetyl-CoA. (S)-3-Hydroxybutanoyl-CoA + NAD+ <=> Acetoacetyl-CoA + NADH + H+ (R01975, EC 1.1.1.35). Catalysed by 3-hydroxyacyl-CoA dehydrogenase / enoyl-CoA hydratase / 3-hydroxybutyryl-CoA epimerase: LDL70_02640; 3-hydroxyacyl-CoA dehydrogenase: LDL70_15775.
(28) Acetoacetyl-CoA <=> Acetyl-CoA. 2 Acetyl-CoA <=> CoA + Acetoacetyl-CoA (R00238, EC 2.3.1.9). Catalysed by acetyl-CoA C-acetyltransferase: LDL70_01465, LDL70_02635, LDL70_13500.

Further reactions:
Hexadecanoic acid <=> Palmitoyl-CoA. ATP + Hexadecanoic acid + CoA <=> AMP + Palmitoyl-CoA + Diphosphate (R01280, EC 6.2.1.3). Catalysed by long-chain-fatty-acid---CoA ligase: LDL70_01060.
(S)-3-Hydroxybutanoyl-CoA <=> (R)-3-Hydroxybutanoyl-CoA (R03276, EC 5.1.2.3). Catalysed by 3-hydroxyacyl-CoA dehydrogenase / enoyl-CoA hydratase / 3-hydroxybutyryl-CoA epimerase: LDL70_02640.
Glutaryl-CoA => Crotonoyl-CoA. Glutaryl-CoA + FAD <=> FADH2 + Crotonoyl-CoA + CO2 (R02487, EC 1.3.8.6). Catalysed by glutaryl-CoA dehydrogenase: LDL70_16400.
Primary alcohol <=> Aldehyde. Primary alcohol + NAD+ <=> Aldehyde + NADH + H+ (R00623, EC 1.1.1.1). Catalysed by alcohol dehydrogenase: LDL70_08145; S-(hydroxymethyl)glutathione dehydrogenase / alcohol dehydrogenase: LDL70_00575; alcohol dehydrogenase, propanol-preferring: LDL70_00920.
Aldehyde <=> Fatty acid. Aldehyde + NAD+ + H2O <=> Fatty acid + NADH + H+ (R00631, EC 1.2.1.3). Catalysed by aldehyde dehydrogenase (NAD+): LDL70_01495, LDL70_17205, LDL70_17330.

Other genes on the map:
LDL70_08890

Name of this pathway: Fatty acid degradation - Pseudochrobactrum sp. XF203
KEGG pathway psxf00071
Class: Metabolism > Lipid metabolism

Modules complete in this genome:
beta-Oxidation, acyl-CoA synthesis (M00086)
